A KEGG organism pathway
Organism: Campylobacter coli RM1875 (Prokaryotes > Bacteria > Campylobacterota > Campylobacter)
Projected from a reference pathway through KEGG orthologs, so not all of it need apply to this organism.

[Genes]
* YSQ_07200: isocitrate dehydrogenase [K00031; EC 1.1.1.42]
* YSQ_01105: catalase [K03781; EC 1.11.1.6]
* YSQ_01925: catalase [K03781; EC 1.11.1.6]
* YSQ_09035: superoxide dismutase [K04564; EC 1.15.1.1]

Name of this pathway: Peroxisome - Campylobacter coli RM1875
KEGG pathway ccf04146
Class: Cellular Processes > Transport and catabolism
